Organism: Fluviibacter phosphoraccumulans. Proteins placed by automatic annotation (unreviewed entries).

Member: anhydro-N-acetylmuramic acid kinase (EC 2.7.1.170). Genes: anmK (ICHIAU1_02500, A0A7R6QV98)
  1,6-anhydro-N-acetyl-beta-muramate + ATP + H2O = N-acetyl-D-muramate 6-phosphate + ADP + H(+) [RHEA:24952]
Member: UDP-N-acetylmuramate L-alanyl-gamma-D-glutamyl-meso-2,6-diaminoheptanedioate ligase (EC 6.3.2.45). Genes: mpl (ICHIAU1_06510, A0A679HYB2)
  UDP-N-acetyl-alpha-D-muramate + L-alanyl-gamma-D-glutamyl-meso-2,6-diaminopimelate + ATP = UDP-N-acetyl-alpha-D-muramoyl-L-alanyl-gamma-D-glutamyl-meso-2,6-diaminopimelate + ADP + phosphate + H(+) [RHEA:29563]
Other members. Genes: nagZ (ICHIAU1_17330, A0A679HSX0)

Pathway: peptidoglycan recycling (cell wall biogenesis) in Fluviibacter phosphoraccumulans.
